EMBL GEMs Chitinophaga filiformis DSM 527: Murein Recycling
Organism: Chitinophaga filiformis DSM 527
25 reactions and 16 genes.
The model file names no subsystems; reactions are grouped by the subsystem or pathway that their identifiers have in BiGG, VMH, KEGG or MetaCyc, so a group may be only a fragment of its pathway.

reaction | equation | compartment | EC | gene rule | PMID
ALAALAD: D-alanine-D-alanine dipeptidase | D-Alanyl-D-alanine + H2O => 2 D-Alanine | cytosol | 3.4.13.22 | WP_089832401.1 | -
ALAALAD_1: D alanine D alanine dipeptidase | D-Alanyl-D-alanine + H2O => 2 D-Alanine | periplasm | 3.4.13.22 | - | -
MDDEP4pp: Murein D,D-endopeptidase (murein4px4px4p) (periplasm) | H2O + Three disacharide linked murein units (tetrapeptide crosslinked tetrapeptide (A2pm->D-ala) & tetrapeptide corsslinked tetrapeptide (A2pm->D-ala)) (middle of chain) => Three disacharide linked murein units (tetrapeptide crosslinked tetrapeptide (A2pm->D-ala), one uncrosslinked tetrapaptide) (middle of chain) | periplasm | - | - | -
MLTGY4pp: Murein lytic transglycosylase (murein4px4p4p) (periplasm) | Three disacharide linked murein units (tetrapeptide crosslinked tetrapeptide (A2pm->D-ala), one uncrosslinked tetrapaptide) (middle of chain) => N-Acetyl-D-glucosamine(anhydrous)N-Acetylmuramyl-tetrapeptide + Two disacharide linked murein units, tetrapeptide corsslinked tetrapeptide (A2pm->D-ala) (middle of chain) | periplasm | - | WP_089834275.1 | -
AGM4Pt2pp: GlcNAc-anhMurNAc tetrapeptide transport in via proton symport (periplasm) | N-Acetyl-D-glucosamine(anhydrous)N-Acetylmuramyl-tetrapeptide [periplasm] + H+ [periplasm] => N-Acetyl-D-glucosamine(anhydrous)N-Acetylmuramyl-tetrapeptide [cytosol] + H+ [cytosol] | several | - | - | -
AGM4PA: N-Acetyl-D-glucosamine(anhydrous)N-Acetylmuramyl-tetrapeptide amidase | N-Acetyl-D-glucosamine(anhydrous)N-Acetylmuramyl-tetrapeptide + H2O => L-alanine-D-glutamate-meso-2,6-diaminoheptanedioate-D-alanine + N-Acetyl-D-glucosamine(anhydrous)N-Acetylmuramic acid | cytosol | - | WP_089835462.1 or WP_089836864.1 or WP_089837710.1 | -
4PCP: Tetrapeptide L,D-carboxypeptidase | L-alanine-D-glutamate-meso-2,6-diaminoheptanedioate-D-alanine + H2O => L-alanine-D-glutamate-meso-2,6-diaminoheptanedioate + D-Alanine | cytosol | - | WP_089828361.1 | -
UM3PL: UDP-N-acetylmuramate:L-alanyl-gamma-D-glutamyl-meso-diaminopimelate ligase | L-alanine-D-glutamate-meso-2,6-diaminoheptanedioate + ATP + UDP-N-acetylmuramate => ADP + H+ + Phosphate + UDP-N-acetylmuramoyl-L-alanyl-D-gamma-glutamyl-meso-2,6-diaminopimelate | cytosol | - | WP_089832942.1 | -
UM4PL: UDP-N-acetylmuramate:L-alanyl-gamma-D-glutamyl-meso-diaminopimelate-D-alanine ligase | L-alanine-D-glutamate-meso-2,6-diaminoheptanedioate-D-alanine + ATP + UDP-N-acetylmuramate => ADP + H+ + Phosphate + UDP-N-acetylmuramoyl-L-alanyl-D-gamma-glutamyl-meso-2,6-diaminopimelate-D-alanine | cytosol | - | WP_089832942.1 | -
UM4PCP: UDP-N-acetylmuramoyl-L-alanyl-D-gamma-glutamyl-meso-2,6-diaminopimelate-D-alanine L,D-carboxypeptidase | H2O + UDP-N-acetylmuramoyl-L-alanyl-D-gamma-glutamyl-meso-2,6-diaminopimelate-D-alanine => D-Alanine + UDP-N-acetylmuramoyl-L-alanyl-D-gamma-glutamyl-meso-2,6-diaminopimelate | cytosol | - | WP_089828361.1 | -
AGMH: N-Acetyl-D-glucosamine(anhydrous)N-Acetylmuramyl beta -1,4-N-acetylglucosaminidase | N-Acetyl-D-glucosamine(anhydrous)N-Acetylmuramic acid + H2O => N-Acetyl-D-glucosamine + 1,6-anhydrous-N-Acetylmuramate | cytosol | - | WP_089835882.1 | -
ACGAMK: N-acetylglucosamine kinase | N-Acetyl-D-glucosamine + ATP => N-Acetyl-D-glucosamine 6-phosphate + ADP + H+ | cytosol | 2.7.1.59 | - | -
ANHMK: 1,6-anhydrous-N-Acetylmuramate kinase | 1,6-anhydrous-N-Acetylmuramate + ATP + H2O => N-acetylmuramate 6-phosphate + ADP + H+ | cytosol | - | WP_089834389.1 or WP_089834741.1 | -
AGM4PCP: N-Acetyl-D-glucosamine(anhydrous)N-Acetylmuramyl-tetrapeptide L,D-carboxypeptidase | N-Acetyl-D-glucosamine(anhydrous)N-Acetylmuramyl-tetrapeptide + H2O => D-Alanine + N-Acetyl-D-glucosamine(anhydrous)N-Acetylmuramyl-tripeptide | cytosol | - | WP_089828361.1 | -
AGM3PA: N-Acetyl-D-glucosamine(anhydrous)N-Acetylmuramyl-tripeptide amidase | N-Acetyl-D-glucosamine(anhydrous)N-Acetylmuramyl-tripeptide + H2O => L-alanine-D-glutamate-meso-2,6-diaminoheptanedioate + N-Acetyl-D-glucosamine(anhydrous)N-Acetylmuramic acid | cytosol | - | WP_089835462.1 or WP_089836864.1 or WP_089837710.1 | -
AGM3PH: N-Acetyl-D-glucosamine(anhydrous)N-Acetylmuramyl-tripeptide beta -1,4-N-acetylglucosaminidase | N-Acetyl-D-glucosamine(anhydrous)N-Acetylmuramyl-tripeptide + H2O => N-Acetyl-D-glucosamine + 1,6-anhydrous-N-Acetylmuramyl-tripeptide | cytosol | - | WP_089835882.1 | -
AM3PA: Anhydrous-N-Acetylmuramyl-tripeptide amidase | 1,6-anhydrous-N-Acetylmuramyl-tripeptide + H2O => L-alanine-D-glutamate-meso-2,6-diaminoheptanedioate + 1,6-anhydrous-N-Acetylmuramate | cytosol | - | WP_089835462.1 or WP_089836864.1 or WP_089837710.1 | -
AGM4PH: N-Acetyl-D-glucosamine(anhydrous)N-Acetylmuramyl-tetrapeptide beta -1,4-N-acetylglucosaminidase | N-Acetyl-D-glucosamine(anhydrous)N-Acetylmuramyl-tetrapeptide + H2O => N-Acetyl-D-glucosamine + 1,6-anhydrous-N-Acetylmuramyl-tetrapeptide | cytosol | - | WP_089835882.1 | -
AM4PA: Anhydrous-N-Acetylmuramyl-tetrapeptide amidase | 1,6-anhydrous-N-Acetylmuramyl-tetrapeptide + H2O => L-alanine-D-glutamate-meso-2,6-diaminoheptanedioate-D-alanine + 1,6-anhydrous-N-Acetylmuramate | cytosol | - | WP_089835462.1 or WP_089836864.1 or WP_089837710.1 | -
AM4PCP: Anhydrous-N-Acetylmuramyl-tetrapeptide L,D-carboxypeptidase | 1,6-anhydrous-N-Acetylmuramyl-tetrapeptide + H2O => D-Alanine + 1,6-anhydrous-N-Acetylmuramyl-tripeptide | cytosol | - | WP_089828361.1 | -
MDDEP1pp: Murein D,D-endopeptidase (murein4px4p) (periplasm) | H2O + Two disacharide linked murein units, tetrapeptide corsslinked tetrapeptide (A2pm->D-ala) (middle of chain) => Two linked disacharide tetrapeptide murein units (uncrosslinked, middle of chain) | periplasm | - | - | -
MLTGY1pp: Murein lytic transglycosylase (murein4p4p) (periplasm) | Two linked disacharide tetrapeptide murein units (uncrosslinked, middle of chain) => 2 N-Acetyl-D-glucosamine(anhydrous)N-Acetylmuramyl-tetrapeptide | periplasm | - | WP_089834275.1 | -
MLDEP2pp: Murein L,D-endopeptidase (murein5px3p) (periplasm) | H2O + Two disacharide linked murein units, pentapeptide corsslinked tripeptide (A2pm->A2pm) (middle of chain) => Two linked disacharide pentapeptide and tripeptide murein units (uncrosslinked, middle of chain) | periplasm | - | WP_089829022.1 or WP_089829447.1 or WP_089829814.1 or WP_089835017.1 or WP_089838225.1 or WP_089838425.1 | -
MLTGY2pp: Murein lytic transglycosylase (murein4p3p) (periplasm) | Two linked disacharide tetrapeptide and tripeptide murein units (uncrosslinked, middle of chain) => N-Acetyl-D-glucosamine(anhydrous)N-Acetylmuramyl-tripeptide + N-Acetyl-D-glucosamine(anhydrous)N-Acetylmuramyl-tetrapeptide | periplasm | - | WP_089834275.1 | -
AGM3Pt2pp: GlcNAc-anhMurNAc tripeptide transport in via proton symport (periplasm) | N-Acetyl-D-glucosamine(anhydrous)N-Acetylmuramyl-tripeptide [periplasm] + H+ [periplasm] => N-Acetyl-D-glucosamine(anhydrous)N-Acetylmuramyl-tripeptide [cytosol] + H+ [cytosol] | several | - | - | -

Genes: WP_089828361.1, WP_089835462.1, WP_089836864.1, WP_089837710.1, WP_089835882.1, WP_089832401.1, WP_089834389.1, WP_089834741.1, WP_089829022.1, WP_089829447.1, WP_089829814.1, WP_089835017.1, WP_089838225.1, WP_089838425.1, WP_089834275.1, WP_089832942.1